salvage pathways of pyrimidine ribonucleotides

Organism: Populus trichocarpa
Source: PoplarCyc Gramene table (computationally predicted pathway/genome database)

Reactions in order:
1. cytidine + GTP => H+ + CMP + GDP (EC 2.7.1.48; CYTIDINEKIN-RXN)
   no enzyme is linked to this step in the database
2. ATP + CMP <=> ADP + CDP (EC 2.7.4.14, 2.7.4.25; RXN-11832)
   no enzyme is linked to this step in the database
3. ATP + CDP => ADP + CTP (EC 2.7.4.6; CDPKIN-RXN)
   enzyme: nucleoside-diphosphate kinase, encoded by GDPS-46227, GDPS-52785, GDPS-47955, GDPS-45539, GDPS-49613, GDPS-52276, GDPS-45540, GDPS-49614
4. H+ + H2O + cytidine => uridine + ammonium (EC 3.5.4.5; CYTIDEAM2-RXN)
   enzyme: cytidine deaminase, encoded by GDPS-47458, GDPS-48744
5. phosphate + uridine => α-D-ribose-1-phosphate + uracil (EC 2.4.2.2, 2.4.2.3; URPHOS-RXN)
   no enzyme is linked to this step in the database
6. cytosine + H2O + H+ => uracil + ammonium (EC 3.5.4.1; CYTDEAM-RXN)
   no enzyme is linked to this step in the database
7. 5-phospho-α-D-ribose 1-diphosphate + uracil => diphosphate + UMP (EC 2.4.2.9; URACIL-PRIBOSYLTRANS-RXN)
   enzyme: uracil phosphoribosyltransferase, encoded by GDPS-50400, GDPS-49762, GDPS-49942, GDPS-45924, GDPS-53489, GDPS-49763, GDPS-53488, GDPS-50372
   follows step 5
8. uridine + GTP => H+ + UMP + GDP (EC 2.7.1.48; URKI-RXN)
   enzyme: uridine kinase, encoded by GDPS-45675, GDPS-50705, GDPS-50400, GDPS-49942, GDPS-53930, GDPS-49668, GDPS-45924, GDPS-45730, GDPS-53489, GDPS-53488, GDPS-50372, GDPS-49669
   follows step 4

Genes (24): GDPS-46227, GDPS-52785, GDPS-47955, GDPS-45539, GDPS-49613, GDPS-52276, GDPS-45540, GDPS-49614, GDPS-47458, GDPS-48744, GDPS-50400, GDPS-49762, GDPS-49942, GDPS-45924, GDPS-53489, GDPS-49763, GDPS-53488, GDPS-50372, GDPS-45675, GDPS-50705, GDPS-53930, GDPS-49668, GDPS-45730, GDPS-49669

Identifier: PWY0-163
Synonyms: pyrimidine ribonucleotide/ribonucleoside metabolism
Pathway class: Pyrimidine Nucleotide Salvage
Linked pathways: uracil -> uracil:H+ symporter UraA; cytosine -> CodB cytosine NCS1 transporter; uridine -> nucleoside:H+ symporter NupG -> nucleoside:H+ symporter NupC; cytidine -> nucleoside:H+ symporter NupC -> nucleoside:H+ symporter NupG
Evidence in the reference record: experimental

Summary (from the reference record of this pathway):
The essential ribonucleoside triphosphates (UTP and CTP) can be synthesized de novo (see superpathway of pyrimidine ribonucleotides de novo biosynthesis) or by utilizing pyrimidines (uracil and cytosine) or their nucleosides (uridine and cytidine) that might be present in the environment. Any of these four compounds can serve as a total source of pyrimidine for both ribonucleoside triphosphates and subsequently for both deoxyribonucleoside triphosphates as well (see pyrimidine deoxyribonucleotides de novo biosynthesis I). Exogenously supplied cytosine is rapidly converted to uracil and subsequently converted to UMP which flows through a portion of the de novo pyrimidine biosynthesis pathway to UTP and CTP. 

Although enzymes are present in E. coli that are capable of converting cytidine directly to CTP, in fact exogenously supplied cytidine does not flow through this pathway. Instead, a very active cytidine deaminase converts it rapidly to uridine, which then flows to UTP and then to CTP. The existence of the direct pathway from cytidine to CTP is an accident of the lack of specificity of uridine kinase. Exogenously supplied cytidine will flow directly to CTP if cytidine deaminase is blocked by mutation. A CMP-specific kinase is present in E. coli. Its purpose is not to utilize externally supplied cytosine. Instead, it is to recover CMP generated intracellularly by the hydrolytic turnover of RNA.
